A KEGG organism pathway
Organism: Brachybacterium ginsengisoli (Prokaryotes > Bacteria > Actinomycetota > Brachybacterium)
Genes are placed on KEGG's reference pathway by orthology. The organism may not use every step.

[Reaction sequence 1 (genes listed for only part of it)]
1. Chorismate <=> Isochorismate (R01717, EC 5.4.4.2). Catalysed by menaquinone-specific isochorismate synthase: CFK41_04410.
2. Isochorismate => 2-Succinyl-5-enolpyruvyl-6-hydroxy-3-cyclohexene-1-carboxylate. Isochorismate + 2-Oxoglutarate <=> 2-Succinyl-5-enolpyruvyl-6-hydroxy-3-cyclohexene-1-carboxylate + CO2 (R08165, EC 2.2.1.9). Catalysed by 2-succinyl-5-enolpyruvyl-6-hydroxy-3-cyclohexene-1-carboxylate synthase: menD (CFK41_04400).
3. 2-Succinyl-5-enolpyruvyl-6-hydroxy-3-cyclohexene-1-carboxylate => (1R,6R)-6-Hydroxy-2-succinylcyclohexa-2,4-diene-1-carboxylate. Reaction R08166. No gene is listed for this step.
4. (1R,6R)-6-Hydroxy-2-succinylcyclohexa-2,4-diene-1-carboxylate => 2-Succinylbenzoate. 2-Succinylbenzoate + H2O <=> (1R,6R)-6-Hydroxy-2-succinylcyclohexa-2,4-diene-1-carboxylate (R04031, EC 4.2.1.113). Catalysed by o-succinylbenzoate synthase: CFK41_04395.
5. 2-Succinylbenzoate => 2-Succinylbenzoyl-CoA. ATP + 2-Succinylbenzoate + CoA <=> AMP + Diphosphate + 2-Succinylbenzoyl-CoA (R04030, EC 6.2.1.26). Catalysed by o-succinylbenzoate---CoA ligase: CFK41_04375.
6. 2-Succinylbenzoyl-CoA <=> 1,4-Dihydroxy-2-naphthoyl-CoA. 2-Succinylbenzoyl-CoA <=> 1,4-Dihydroxy-2-naphthoyl-CoA + H2O (R07263, EC 4.1.3.36). Catalysed by naphthoate synthase: CFK41_04380.
7. 1,4-Dihydroxy-2-naphthoyl-CoA => 1,4-Dihydroxy-2-naphthoate. Reaction R07262. No gene is listed for this step.
8. 1,4-Dihydroxy-2-naphthoate + all-trans-Polyprenyl diphosphate => Demethylmenaquinol. all-trans-Polyprenyl diphosphate + 1,4-Dihydroxy-2-naphthoate <=> Demethylmenaquinol + Diphosphate + CO2 (R10757, EC 2.5.1.74). Catalysed by 1,4-dihydroxy-2-naphthoate polyprenyltransferase: CFK41_04370.
9. Demethylmenaquinol => Menaquinol. Demethylmenaquinol + S-Adenosyl-L-methionine <=> Menaquinol + S-Adenosyl-L-homocysteine (R09736, EC 2.1.1.163). Catalysed by demethylmenaquinone methyltransferase / 2-methoxy-6-polyprenyl-1,4-benzoquinol methylase: CFK41_10150.

[Further reactions]
  2-Methoxy-6-all-trans-polyprenyl-1,4-benzoquinol => 5-Methoxy-2-methyl-3-(all-trans-polyprenyl)benzene-1,4-diol. S-Adenosyl-L-methionine + 2-Methoxy-6-all-trans-polyprenyl-1,4-benzoquinol <=> S-Adenosyl-L-homocysteine + 5-Methoxy-2-methyl-3-(all-trans-polyprenyl)benzene-1,4-diol (R09737, EC 2.1.1.201). Catalysed by demethylmenaquinone methyltransferase / 2-methoxy-6-polyprenyl-1,4-benzoquinol methylase: CFK41_10150.
  Phylloquinone => Phylloquinol. Phylloquinone + NADH + H+ <=> Phylloquinol + NAD+ (R03816, EC 1.6.5.2). Catalysed by NAD(P)H dehydrogenase (quinone): CFK41_14990; NAD(P)H dehydrogenase (quinone): CFK41_01095.
  Menaquinone => Menaquinol. Menaquinone + H+ + NADH <=> Menaquinol + NAD+ (R02964, EC 1.6.5.2). Catalysed by NAD(P)H dehydrogenase (quinone): CFK41_14990; NAD(P)H dehydrogenase (quinone): CFK41_01095.
  2-Polyprenyl-6-methoxy-1,4-benzoquinone + S-Adenosyl-L-methionine <=> 2-Polyprenyl-3-methyl-6-methoxy-1,4-benzoquinone + S-Adenosyl-L-homocysteine (R08774). Catalysed by demethylmenaquinone methyltransferase / 2-methoxy-6-polyprenyl-1,4-benzoquinol methylase: CFK41_10150.

Name of this pathway: Ubiquinone and other terpenoid-quinone biosynthesis - Brachybacterium ginsengisoli
KEGG pathway bgg00130
Class: Metabolism > Metabolism of cofactors and vitamins
